Organism: Petunia axillaris
Source: MapMan bin assignment (PLAZA 5.0)

Transporter (13):
Peaxi162Scf00003g04923 Peaxi162Scf00033g00711 Peaxi162Scf00129g00540 Peaxi162Scf00159g00068 Peaxi162Scf00253g01129 Peaxi162Scf00309g00112 Peaxi162Scf00529g00096 Peaxi162Scf00683g00461 Peaxi162Scf00976g00113 Peaxi162Scf01320g00017 Peaxi162Scf01320g00018 Peaxi162Scf01566g00025 Peaxi162Scf01575g00006

Regulatory kinase (3):
Peaxi162Scf00560g00730, Peaxi162Scf00984g00249, Peaxi162Scf00333g00017

Regulatory protein (1):
Peaxi162Scf00020g02342

MapMan bin: Phytohormone action > auxin > transport > polar auxin transport
Identifier: 11.2.4.1
Parent bin: Phytohormone action > auxin > transport
Child terms with annotated genes: Phytohormone action > auxin > transport > polar auxin transport > auxin transporter (PIN) (13); Phytohormone action > auxin > transport > polar auxin transport > regulatory kinase (PINOID) (3); Phytohormone action > auxin > transport > polar auxin transport > regulatory protein (BIG) (1)
